Riboflavin metabolism - Thermosipho sp. 1070
KEGG pathway ther00740
Organism: Thermosipho sp. 1070 (Prokaryotes > Bacteria > Thermotogota > Thermosipho)
Projected from a reference pathway through KEGG orthologs, so not all of it need apply to this organism.
Class: Metabolism > Metabolism of cofactors and vitamins

Riboflavin biosynthesis, plants and bacteria, GTP => riboflavin/FMN/FAD (module M00125, partly present)
1) GTP => 2,5-Diamino-6-(5-phospho-D-ribosylamino)pyrimidin-4(3H)-one. GTP + 4 H2O <=> Formate + 2,5-Diamino-6-(5-phospho-D-ribosylamino)pyrimidin-4(3H)-one + 2 Orthophosphate (R00425, EC 3.5.4.25). Catalysed by 3,4-dihydroxy 2-butanone 4-phosphate synthase / GTP cyclohydrolase II: Y592_01365.
2) 2,5-Diamino-6-(5-phospho-D-ribosylamino)pyrimidin-4(3H)-one => 5-Amino-6-(5'-phosphoribosylamino)uracil. 2,5-Diamino-6-(5-phospho-D-ribosylamino)pyrimidin-4(3H)-one + H2O <=> 5-Amino-6-(5'-phosphoribosylamino)uracil + Ammonia (R03459, EC 3.5.4.26). Catalysed by diaminohydroxyphosphoribosylaminopyrimidine deaminase / 5-amino-6-(5-phosphoribosylamino)uracil reductase: Y592_01375.
3) 5-Amino-6-(5'-phosphoribosylamino)uracil => 5-Amino-6-(5'-phospho-D-ribitylamino)uracil. 5-Amino-6-(5'-phospho-D-ribitylamino)uracil + NADP+ <=> 5-Amino-6-(5'-phosphoribosylamino)uracil + NADPH + H+ (R03458, EC 1.1.1.193). Catalysed by diaminohydroxyphosphoribosylaminopyrimidine deaminase / 5-amino-6-(5-phosphoribosylamino)uracil reductase: Y592_01375.
4) 5-Amino-6-(5'-phospho-D-ribitylamino)uracil => 5-Amino-6-(1-D-ribitylamino)uracil. Reaction R07280. No gene is listed for this step.
5) New starting compound: D-Ribulose 5-phosphate => L-3,4-Dihydroxybutan-2-one 4-phosphate. D-Ribulose 5-phosphate <=> L-3,4-Dihydroxybutan-2-one 4-phosphate + Formate (R07281, EC 4.1.99.12). Catalysed by 3,4-dihydroxy 2-butanone 4-phosphate synthase / GTP cyclohydrolase II: Y592_01365.
6) 5-Amino-6-(1-D-ribitylamino)uracil + L-3,4-Dihydroxybutan-2-one 4-phosphate => 6,7-Dimethyl-8-(D-ribityl)lumazine. 5-Amino-6-(1-D-ribitylamino)uracil + L-3,4-Dihydroxybutan-2-one 4-phosphate <=> 6,7-Dimethyl-8-(D-ribityl)lumazine + 2 H2O + Orthophosphate (R04457, EC 2.5.1.78). Catalysed by 6,7-dimethyl-8-ribityllumazine synthase: ribH (Y592_01360).
7) 6,7-Dimethyl-8-(D-ribityl)lumazine => Riboflavin. 2 6,7-Dimethyl-8-(D-ribityl)lumazine <=> Riboflavin + 5-Amino-6-(1-D-ribitylamino)uracil (R00066, EC 2.5.1.9). Catalysed by riboflavin synthase: Y592_01370.
8) Riboflavin => FMN. ATP + Riboflavin <=> ADP + FMN (R00549, EC 2.7.1.26). Catalysed by riboflavin kinase / FMN adenylyltransferase: Y592_02970.
9) FMN => FAD. ATP + FMN <=> Diphosphate + FAD (R00161, EC 2.7.7.2). Catalysed by riboflavin kinase / FMN adenylyltransferase: Y592_02970.

Further reactions
  Dimethylallyl diphosphate => Dimethylallyl phosphate. Dimethylallyl diphosphate + H2O <=> Dimethylallyl phosphate + Orthophosphate (R12896, EC 3.6.1.-). Catalysed by ADP-ribose diphosphatase: Y592_06325.

Compounds on the reference map, across all species
FAD; GTP; FMN; D-Ribulose 5-phosphate; Dimethylallyl diphosphate; Riboflavin; Ribitol; Reduced riboflavin; 5-Amino-6-(5'-phosphoribosylamino)uracil; 2,5-Diamino-6-(5-phospho-D-ribosylamino)pyrimidin-4(3H)-one; FADH2; Prenol; Lumichrome; Reduced FMN; Dimethylbenzimidazole; 6,7-Dimethyl-8-(D-ribityl)lumazine; 5-Amino-6-(5'-phospho-D-ribitylamino)uracil; 5-Amino-6-(1-D-ribitylamino)uracil; 7-Hydroxy-6-methyl-8-ribityllumazine; L-3,4-Dihydroxybutan-2-one 4-phosphate; 2-Amino-5-formylamino-6-(5-phospho-D-ribosylamino)pyrimidin-4(3H)-one; 2,5-Diamino-6-(5-phospho-D-ribitylamino)pyrimidin-4(3H)-one; Dimethylallyl phosphate; Prenylated FMNH2

Related pathways
  Pentose phosphate pathway; Pentose and glucuronate interconversions; Purine metabolism; Porphyrin metabolism; Terpenoid backbone biosynthesis
